Organism: Catenisphaera adipataccumulans. Proteins placed by automatic annotation (unreviewed entries).

Member: D-alanine--D-alanine ligase (EC 6.3.2.4). Genes: ddl (HNQ47_001493, A0A7W8CXP1)
  2 D-alanine + ATP = D-alanyl-D-alanine + ADP + phosphate + H(+) [RHEA:11224]
Member: UDP-N-acetylmuramate dehydrogenase (EC 1.3.1.98). Genes: murB (HNQ47_000950, A0A7W8CZQ5)
  UDP-N-acetyl-alpha-D-muramate + NADP(+) = UDP-N-acetyl-3-O-(1-carboxyvinyl)-alpha-D-glucosamine + NADPH + H(+) [RHEA:12248]
Member: glutamate racemase (EC 5.1.1.3). Genes: murI (HNQ47_000329, A0A7W8CVZ5)
  L-glutamate = D-glutamate [RHEA:12813]
Member: UDP-N-acetylmuramoyl-L-alanine--D-glutamate ligase (EC 6.3.2.9). Genes: murD (HNQ47_001320, A0A7W8CYI4)
  UDP-N-acetyl-alpha-D-muramoyl-L-alanine + D-glutamate + ATP = UDP-N-acetyl-alpha-D-muramoyl-L-alanyl-D-glutamate + ADP + phosphate + H(+) [RHEA:16429]
Member: UDP-N-acetylglucosamine 1-carboxyvinyltransferase (EC 2.5.1.7). Genes: murA (HNQ47_001819, A0A7W8CY68)
  phosphoenolpyruvate + UDP-N-acetyl-alpha-D-glucosamine = UDP-N-acetyl-3-O-(1-carboxyvinyl)-alpha-D-glucosamine + phosphate [RHEA:18681]
Member: UDP-N-acetylmuramoyl-tripeptide--D-alanyl-D-alanine ligase (EC 6.3.2.10). Genes: murF (HNQ47_001492, A0A7W8D0U5)
  D-alanyl-D-alanine + UDP-N-acetyl-alpha-D-muramoyl-L-alanyl-gamma-D-glutamyl-meso-2,6-diaminopimelate + ATP = UDP-N-acetyl-alpha-D-muramoyl-L-alanyl-gamma-D-glutamyl-meso-2,6-diaminopimeloyl-D-alanyl-D-alanine + ADP + phosphate + H(+) [RHEA:28374]
Member: phospho-N-acetylmuramoyl-pentapeptide-transferase (EC 2.7.8.13). Genes: mraY (HNQ47_001319, A0A7W8CXA3)
  UDP-N-acetyl-alpha-D-muramoyl-L-alanyl-gamma-D-glutamyl-meso-2,6-diaminopimeloyl-D-alanyl-D-alanine + di-trans,octa-cis-undecaprenyl phosphate = di-trans,octa-cis-undecaprenyl diphospho-N-acetyl-alpha-D-muramoyl-L-alanyl-D-glutamyl-meso-2,6-diaminopimeloyl-D-alanyl-D-alanine + UMP [RHEA:28386]
Member: undecaprenyldiphospho-muramoylpentapeptide beta-N-acetylglucosaminyltransferase (EC 2.4.1.227). Genes: murG (HNQ47_000951, A0A7W8CWL5)
  di-trans,octa-cis-undecaprenyl diphospho-N-acetyl-alpha-D-muramoyl-L-alanyl-D-glutamyl-meso-2,6-diaminopimeloyl-D-alanyl-D-alanine + UDP-N-acetyl-alpha-D-glucosamine = di-trans,octa-cis-undecaprenyl diphospho-[N-acetyl-alpha-D-glucosaminyl-(1->4)]-N-acetyl-alpha-D-muramoyl-L-alanyl-D-glutamyl-meso-2,6-diaminopimeloyl-D-alanyl-D-alanine + UDP + H(+) [RHEA:31227]
Member: lipid II isoglutaminyl synthase (glutamine-hydrolyzing) (EC 6.3.5.13); glutaminase (EC 3.5.1.2). Genes: gatD (HNQ47_001745, A0A7W8CYG7)
  beta-D-GlcNAc-(1->4)-Mur2Ac(oyl-L-Ala-gamma-D-Glu-L-Lys-D-Ala-D-Ala)-di-trans,octa-cis-undecaprenyl diphosphate + L-glutamine + ATP + H2O = beta-D-GlcNAc-(1->4)-Mur2Ac(oyl-L-Ala-D-isoglutaminyl-L-Lys-D-Ala-D-Ala)-di-trans,octa-cis-undecaprenyl diphosphate + L-glutamate + ADP + phosphate + H(+) [RHEA:57928]
  L-glutamine + H2O = L-glutamate + NH4(+) [RHEA:15889]
Member: lipid II isoglutaminyl synthase (glutamine-hydrolyzing) (EC 6.3.5.13). Genes: murT (HNQ47_001744, A0A7W8CY05)
  beta-D-GlcNAc-(1->4)-Mur2Ac(oyl-L-Ala-gamma-D-Glu-L-Lys-D-Ala-D-Ala)-di-trans,octa-cis-undecaprenyl diphosphate + L-glutamine + ATP + H2O = beta-D-GlcNAc-(1->4)-Mur2Ac(oyl-L-Ala-D-isoglutaminyl-L-Lys-D-Ala-D-Ala)-di-trans,octa-cis-undecaprenyl diphosphate + L-glutamate + ADP + phosphate + H(+) [RHEA:57928]
  beta-D-GlcNAc-(1->4)-Mur2Ac(oyl-L-Ala-gamma-D-O-P-Glu-L-Lys-D-Ala-D-Ala)-di-trans,octa-cis-undecaprenyl diphosphate + NH4(+) = beta-D-GlcNAc-(1->4)-Mur2Ac(oyl-L-Ala-D-isoglutaminyl-L-Lys-D-Ala-D-Ala)-di-trans,octa-cis-undecaprenyl diphosphate + phosphate + H(+) [RHEA:57932]
  beta-D-GlcNAc-(1->4)-Mur2Ac(oyl-L-Ala-gamma-D-Glu-L-Lys-D-Ala-D-Ala)-di-trans,octa-cis-undecaprenyl diphosphate + ATP = beta-D-GlcNAc-(1->4)-Mur2Ac(oyl-L-Ala-gamma-D-O-P-Glu-L-Lys-D-Ala-D-Ala)-di-trans,octa-cis-undecaprenyl diphosphate + ADP [RHEA:59488]
Other members. Genes: murE (HNQ47_001309, A0A7W8CZG8)

Pathway: peptidoglycan biosynthesis (cell wall biogenesis) in Catenisphaera adipataccumulans.
